A KEGG organism pathway
Organism: Ectopseudomonas alcaliphila (Prokaryotes > Bacteria > other Gammaproteobacteria > Ectopseudomonas)
Genes are placed on KEGG's reference pathway by orthology. The organism may not use every step.

Reaction sequence 1 (genes listed for only part of it)
1) Triacylglycerol => 1,2-Diacyl-sn-glycerol. Triacylglycerol + H2O <=> 1,2-Diacyl-sn-glycerol + Fatty acid (R02250, EC 3.1.1.3). Catalysed by triacylglycerol lipase: UYA_01255, UYA_09335, UYA_13110.
2) 1,2-Diacyl-sn-glycerol => 1-Acylglycerol. 1,2-Diacyl-sn-glycerol + H2O <=> 1-Acylglycerol + Fatty acid (R02687, EC 3.1.1.3). Catalysed by triacylglycerol lipase: UYA_01255, UYA_09335, UYA_13110.
3) 1-Acylglycerol => Glycerol. Reaction R01351. No gene is listed for this step.

Further reactions
* sn-Glycerol 3-phosphate => 1-Acyl-sn-glycerol 3-phosphate. sn-Glycerol 3-phosphate + Acyl-CoA <=> 1-Acyl-sn-glycerol 3-phosphate + CoA (R00851, EC 2.3.1.15). Catalysed by glycerol-3-phosphate O-acyltransferase: UYA_16295.
* 1-Acyl-sn-glycerol 3-phosphate => Phosphatidate. Phosphatidate + CoA <=> 1-Acyl-sn-glycerol 3-phosphate + Acyl-CoA (R02241, EC 2.3.1.51). Catalysed by 1-acyl-sn-glycerol-3-phosphate acyltransferase: UYA_00075, UYA_10770.
* Glycerol => sn-Glycerol 3-phosphate. ATP + Glycerol <=> ADP + sn-Glycerol 3-phosphate (R00847, EC 2.7.1.30). Catalysed by glycerol kinase: UYA_17580.
* Acyl phosphate + sn-Glycerol 3-phosphate => 1-Acyl-sn-glycerol 3-phosphate. Acyl phosphate + sn-Glycerol 3-phosphate <=> 1-Acyl-sn-glycerol 3-phosphate + Orthophosphate (R12241, EC 2.3.1.275). Catalysed by acyl phosphate:glycerol-3-phosphate acyltransferase: UYA_21185.
* 1,2-Diacyl-sn-glycerol => Phosphatidate. ATP + 1,2-Diacyl-sn-glycerol <=> ADP + Phosphatidate (R02240, EC 2.7.1.107). Catalysed by diacylglycerol kinase (ATP): UYA_06125, UYA_10970.
* 1,2-Diacyl-sn-glycerol => 1,2-Diacyl-3-alpha-D-glucosyl-sn-glycerol. UDP-glucose + 1,2-Diacyl-sn-glycerol <=> UDP + 1,2-Diacyl-3-alpha-D-glucosyl-sn-glycerol (R10850, EC 2.4.1.337). Catalysed by 1,2-diacylglycerol 3-alpha-glucosyltransferase/glucuronosyltransferase: UYA_09745.
* D-Glyceraldehyde <=> D-Glycerate. D-Glyceraldehyde + NAD+ + H2O <=> D-Glycerate + NADH + H+ (R01752, EC 1.2.1.3). Catalysed by aldehyde dehydrogenase (NAD+): UYA_14275.
* D-Glycerate => 2-Phospho-D-glycerate. D-Glycerate + ATP <=> 2-Phospho-D-glycerate + ADP (R08572, EC 2.7.1.165). Catalysed by glycerate 2-kinase: UYA_07555; glycerate 2-kinase: UYA_14715.
* Acyl-[acyl-carrier protein] => Acyl phosphate. Acyl-[acyl-carrier protein] + Orthophosphate <=> Acyl phosphate + Acyl-carrier protein (R12240, EC 2.3.1.274). Catalysed by phosphate acyltransferase: UYA_08440.

The pathway described above: Glycerolipid metabolism - Ectopseudomonas alcaliphila
KEGG pathway pall00561
Class: Metabolism > Lipid metabolism
